Organism: Photobacterium proteolyticum. Proteins placed by automatic annotation (unreviewed entries).

Sub-pathway: GDP-alpha-D-mannose from alpha-D-mannose 1-phosphate (GTP route)
Step 1 of 1: mannose-1-phosphate guanylyltransferase (EC 2.7.7.13). Genes: BIT28_23000 (A0A1Q9GLV1)
  alpha-D-mannose 1-phosphate + GTP + H(+) = GDP-alpha-D-mannose + diphosphate [RHEA:15229]

Pathway: GDP-alpha-D-mannose biosynthesis (nucleotide-sugar biosynthesis) in Photobacterium proteolyticum.
